L-valine biosynthesis in Methanosarcina horonobensis HB-1 = JCM 15518

Class: Amino-acid biosynthesis. Proteins placed by automatic annotation (unreviewed entries).

Sub-pathway: L-valine from pyruvate
Step 1 of 4: acetolactate synthase (EC 2.2.1.6). Genes: MSHOH_0753 (A0A0E3S9A6), MSHOH_0754 (A0A0E3SBP4)
  2 pyruvate + H(+) = (2S)-2-acetolactate + CO2 [RHEA:25249]
Step 2 of 4: ketol-acid reductoisomerase (NADP(+)) (EC 1.1.1.86); ketol-acid reductoisomerase [NAD(P)(+)] (EC 1.1.1.383); ketol-acid reductoisomerase (NAD(+)) (EC 1.1.1.382). Genes: ilvC (MSHOH_0755, A0A0E3SD06)
  (2R)-2,3-dihydroxy-3-methylbutanoate + NADP(+) = (2S)-2-acetolactate + NADPH + H(+) [RHEA:22068]
  (2R,3R)-2,3-dihydroxy-3-methylpentanoate + NADP(+) = (S)-2-ethyl-2-hydroxy-3-oxobutanoate + NADPH + H(+) [RHEA:13493]
  (2R)-2,3-dihydroxy-3-methylbutanoate + NAD(+) = (2S)-2-acetolactate + NADH + H(+) [RHEA:30627]
Step 3 of 4: dihydroxy-acid dehydratase (EC 4.2.1.9). Genes: ilvD (MSHOH_1251, A0A0E3S8F0)
  (2R,3R)-2,3-dihydroxy-3-methylpentanoate = (S)-3-methyl-2-oxopentanoate + H2O [RHEA:27694]
  (2R)-2,3-dihydroxy-3-methylbutanoate = 3-methyl-2-oxobutanoate + H2O [RHEA:24809]
Step 4 of 4: branched-chain-amino-acid transaminase (EC 2.6.1.42). Genes: ilvE (MSHOH_1507, A0A0E3WUG3)
  L-leucine + 2-oxoglutarate = 4-methyl-2-oxopentanoate + L-glutamate [RHEA:18321]
  L-valine + 2-oxoglutarate = 3-methyl-2-oxobutanoate + L-glutamate [RHEA:24813]
  L-isoleucine + 2-oxoglutarate = (S)-3-methyl-2-oxopentanoate + L-glutamate [RHEA:24801]
Step 4 of 4: branched-chain-amino-acid transaminase (EC 2.6.1.42). Genes: ilvE (MSHOH_0343, A0A0E3S899)
  L-valine + 2-oxoglutarate = 3-methyl-2-oxobutanoate + L-glutamate [RHEA:24813]
  L-isoleucine + 2-oxoglutarate = (S)-3-methyl-2-oxopentanoate + L-glutamate [RHEA:24801]
  L-leucine + 2-oxoglutarate = 4-methyl-2-oxopentanoate + L-glutamate [RHEA:18321]
